Pentose phosphate pathway in Saprolegnia diclina VS20

Class: Carbohydrate degradation. Proteins placed by automatic annotation (unreviewed entries).

Sub-pathway: D-ribose 5-phosphate from D-ribulose 5-phosphate (non-oxidative stage)
Step 1 of 1: ribose-5-phosphate isomerase (EC 5.3.1.6). Genes: SDRG_02897 (T0QZW4)
  aldehydo-D-ribose 5-phosphate = D-ribulose 5-phosphate [RHEA:14657]

Sub-pathway: D-glyceraldehyde 3-phosphate and beta-D-fructose 6-phosphate from D-ribose 5-phosphate and D-xylulose 5-phosphate (non-oxidative stage)
Step 2 of 3: transaldolase (EC 2.2.1.2). Genes: SDRG_03422 (T0S955)
  D-sedoheptulose 7-phosphate + D-glyceraldehyde 3-phosphate = D-erythrose 4-phosphate + beta-D-fructose 6-phosphate [RHEA:17053]

Sub-pathway: D-ribulose 5-phosphate from D-glucose 6-phosphate (oxidative stage)
Step 1 of 3: glucose-6-phosphate dehydrogenase (NADP(+)) (EC 1.1.1.49); glucose-6-phosphate dehydrogenase [NAD(P)(+)] (EC 1.1.1.363). Genes: SDRG_04086 (T0QK29), SDRG_06649 (T0QMG9)
  D-glucose 6-phosphate + NADP(+) = 6-phospho-D-glucono-1,5-lactone + NADPH + H(+) [RHEA:15841]
Step 2 of 3: 6-phosphogluconolactonase (EC 3.1.1.31). Genes: SDRG_10556 (T0RNX4)
  6-phospho-D-glucono-1,5-lactone + H2O = 6-phospho-D-gluconate + H(+) [RHEA:12556]
Step 3 of 3: phosphogluconate dehydrogenase (NADP(+)-dependent, decarboxylating) (EC 1.1.1.44). Genes: SDRG_06313 (T0RUQ8)
  6-phospho-D-gluconate + NADP(+) = D-ribulose 5-phosphate + CO2 + NADPH [RHEA:10116]
